Oxidative phosphorylation in Idiomarina seosinensis

Class: Energy metabolism. Proteins placed by automatic annotation (unreviewed entries).

Member: cytochrome-c oxidase (EC 7.1.1.9). Genes: ctaD (CWI81_07850, A0A432ZDQ5), ccoN (CWI81_03620, A0A432ZHZ6)
  4 Fe(II)-[cytochrome c] + O2 + 8 H(+)(in) = 4 Fe(III)-[cytochrome c] + 2 H2O + 4 H(+)(out) [RHEA:11436]
Other members. Genes: ccoP (CWI81_03635, A0A432ZHY2)
